# Streptomycin biosynthesis - Aristaeella hokkaidonensis
KEGG pathway ahc00521
Organism: Aristaeella hokkaidonensis (Prokaryotes > Bacteria > Clostridia > Aristaeella)
Derived from the reference map by orthology, which does not show that the pathway is active here.
Class: Metabolism > Biosynthesis of other secondary metabolites

Streptomycin is an aminocyclitol-aminoglycoside antibiotic produced by Streptomyces griseus. Streptomycin consists of aminocyclitol (streptidine), 6-deoxyhexose (streptose), and N-methyl-L-glucosamine moieties, which are formed by independent biosynthetic pathways. All of the moieties are derived from D-glucose. The streptidine moiety is synthesized via myo-inositol, which is then oxidized at C-1 and transaminated to give scyllo-inosamine. After phosphorylation, the compound is transamidinated by arginine. The same procedure is repeated at the C-3 position. The streptose moiety is made from D-glucose via a dTDP-glucose pathway. The exact biosynthetic route for the N-methyl-L-glucosamine moiety is unknown, though the biosynthetic gene cluster have been proposed.

## dTDP-L-Rha biosynthesis, Glc-1P => dTDP-L-Rha (module M00793, complete in this genome)
Step 1: D-Glucose 1-phosphate => dTDP-glucose. dTTP + D-Glucose 1-phosphate <=> Diphosphate + dTDP-glucose (R02328, EC 2.7.7.24). Catalysed by glucose-1-phosphate thymidylyltransferase: JYE49_05785, rfbA (JYE49_12815).
Step 2: dTDP-glucose => dTDP-4-oxo-6-deoxy-D-glucose. dTDP-glucose <=> dTDP-4-oxo-6-deoxy-D-glucose + H2O (R06513, EC 4.2.1.46). Catalysed by dTDP-glucose 4,6-dehydratase: rfbB (JYE49_12805).
Step 3: dTDP-4-oxo-6-deoxy-D-glucose <=> dTDP-4-dehydro-beta-L-rhamnose (R06514, EC 5.1.3.13). Catalysed by dTDP-4-dehydrorhamnose 3,5-epimerase: JYE49_06800, rfbC (JYE49_12800).
Step 4: dTDP-4-dehydro-beta-L-rhamnose => dTDP-L-rhamnose. dTDP-L-rhamnose + NADP+ <=> dTDP-4-dehydro-beta-L-rhamnose + NADPH + H+ (R02777, EC 1.1.1.133). Catalysed by dTDP-4-dehydrorhamnose reductase: rfbD (JYE49_12645), rfbD (JYE49_12930).

## Further reactions
  D-Glucose 1-phosphate <=> D-Glucose 6-phosphate (R08639, EC 5.4.2.2). Catalysed by phosphoglucomutase: JYE49_03405, JYE49_05010.
  1D-myo-Inositol 3-phosphate => myo-Inositol. 1D-myo-Inositol 3-phosphate + H2O <=> myo-Inositol + Orthophosphate (R01187, EC 3.1.3.25). Catalysed by myo-inositol-1(or 4)-monophosphatase: JYE49_07820.
  D-Glucose => D-Glucose 6-phosphate. ATP + D-Glucose <=> ADP + D-Glucose 6-phosphate (R00299, EC 2.7.1.2). Catalysed by glucokinase: JYE49_04835, JYE49_11460.

## Compounds on the reference map, across all species
D-Glucose; D-Glucose 6-phosphate; D-Glucose 1-phosphate; myo-Inositol; Streptomycin; dTDP-4-dehydro-beta-L-rhamnose; 2,4,6/3,5-Pentahydroxycyclohexanone; dTDP-glucose; Streptidine 6-phosphate; Streptomycin 6-phosphate; 1-Amino-1-deoxy-scyllo-inositol; Dihydrostreptomycin 6-phosphate; 1-Amino-1-deoxy-scyllo-inositol 4-phosphate; 1-Guanidino-1-deoxy-scyllo-inositol 4-phosphate; 1D-1-Guanidino-3-amino-1,3-dideoxy-scyllo-inositol; dTDP-L-rhamnose; dTDP-L-dihydrostreptose; 1D-myo-Inositol 3-phosphate; 1-Guanidino-1-deoxy-scyllo-inositol; 1D-1-Guanidino-1-deoxy-3-dehydro-scyllo-inositol; O-(1->4)-alpha-L-Dihydrostreptosyl-streptidine 6-phosphate; NDP-N-methyl-L-glucosamine; N1-Amidinostreptamine 6-phosphate; dTDP-4-oxo-6-deoxy-D-glucose

## Modules complete in this genome
  dTDP-L-Rha biosynthesis, Glc-1P => dTDP-L-Rha (M00793)

## Related pathways
  Polyketide sugar unit biosynthesis
